IMP biosynthesis via de novo pathway in Streptomyces albireticuli

Class: Purine metabolism. Proteins placed by automatic annotation (unreviewed entries).

Sub-pathway: IMP from 5-formamido-1-(5-phospho-D-ribosyl)imidazole-4-carboxamide
Step 1 of 1: IMP cyclohydrolase (EC 3.5.4.10); phosphoribosylaminoimidazolecarboxamide formyltransferase (EC 2.1.2.3). Genes: purH (CK936_13775, A0A2A2DA09)
  IMP + H2O = 5-formamido-1-(5-phospho-D-ribosyl)imidazole-4-carboxamide [RHEA:18445]
  (6R)-10-formyltetrahydrofolate + 5-amino-1-(5-phospho-beta-D-ribosyl)imidazole-4-carboxamide = 5-formamido-1-(5-phospho-D-ribosyl)imidazole-4-carboxamide + (6S)-5,6,7,8-tetrahydrofolate [RHEA:22192]

Sub-pathway: N(1)-(5-phospho-D-ribosyl)glycinamide from 5-phospho-alpha-D-ribose 1-diphosphate
Step 1 of 2: amidophosphoribosyltransferase (EC 2.4.2.14). Genes: purF (CK936_06990, A0A1Z2L4P0)
  5-phospho-beta-D-ribosylamine + L-glutamate + diphosphate = 5-phospho-alpha-D-ribose 1-diphosphate + L-glutamine + H2O [RHEA:14905]
Step 2 of 2: phosphoribosylamine--glycine ligase (EC 6.3.4.13). Genes: purD (CK936_08635, A0A2A2DCT6)
  5-phospho-beta-D-ribosylamine + glycine + ATP = N(1)-(5-phospho-beta-D-ribosyl)glycinamide + ADP + phosphate + H(+) [RHEA:17453]

Sub-pathway: N(2)-formyl-N(1)-(5-phospho-D-ribosyl)glycinamide from N(1)-(5-phospho-D-ribosyl)glycinamide (10-formyl THF route)
Step 1 of 1: phosphoribosylglycinamide formyltransferase 1 (EC 2.1.2.2). Genes: purN (CK936_13770, A0A2A2D7A0)
  N(1)-(5-phospho-beta-D-ribosyl)glycinamide + (6R)-10-formyltetrahydrofolate = N(2)-formyl-N(1)-(5-phospho-beta-D-ribosyl)glycinamide + (6S)-5,6,7,8-tetrahydrofolate + H(+) [RHEA:15053]

Sub-pathway: 5-amino-1-(5-phospho-D-ribosyl)imidazole from N(2)-formyl-N(1)-(5-phospho-D-ribosyl)glycinamide
Step 1 of 2: phosphoribosylformylglycinamidine synthase (EC 6.3.5.3). Genes: purS (CK936_06970, A0A2A2DDK0), purL (CK936_06980, A0A2A2DDS2)
  N(2)-formyl-N(1)-(5-phospho-beta-D-ribosyl)glycinamide + L-glutamine + ATP + H2O = 2-formamido-N(1)-(5-O-phospho-beta-D-ribosyl)acetamidine + L-glutamate + ADP + phosphate + H(+) [RHEA:17129]
Step 1 of 2: phosphoribosylformylglycinamidine synthase (EC 6.3.5.3); glutaminase (EC 3.5.1.2). Genes: purQ (CK936_06975, A0A2A2DDS3)
  N(2)-formyl-N(1)-(5-phospho-beta-D-ribosyl)glycinamide + L-glutamine + ATP + H2O = 2-formamido-N(1)-(5-O-phospho-beta-D-ribosyl)acetamidine + L-glutamate + ADP + phosphate + H(+) [RHEA:17129]
  L-glutamine + H2O = L-glutamate + NH4(+) [RHEA:15889]
Step 2 of 2: phosphoribosylformylglycinamidine cyclo-ligase (EC 6.3.3.1). Genes: purM (CK936_06995, A0A2A2DE37)
  2-formamido-N(1)-(5-O-phospho-beta-D-ribosyl)acetamidine + ATP = 5-amino-1-(5-phospho-beta-D-ribosyl)imidazole + ADP + phosphate + H(+) [RHEA:23032]

Sub-pathway: 5-amino-1-(5-phospho-D-ribosyl)imidazole-4-carboxylate from 5-amino-1-(5-phospho-D-ribosyl)imidazole (N5-CAIR route)
Step 1 of 2: 5-(carboxyamino)imidazole ribonucleotide synthase (EC 6.3.4.18). Genes: purK (CK936_23215, A0A2A2D588)
  5-amino-1-(5-phospho-beta-D-ribosyl)imidazole + hydrogencarbonate + ATP = 5-carboxyamino-1-(5-phospho-D-ribosyl)imidazole + ADP + phosphate + 2 H(+) [RHEA:19317]
Step 2 of 2: 5-(carboxyamino)imidazole ribonucleotide mutase (EC 5.4.99.18). Genes: purE (CK936_23220, A0A2A2D582)
  5-carboxyamino-1-(5-phospho-D-ribosyl)imidazole + H(+) = 5-amino-1-(5-phospho-D-ribosyl)imidazole-4-carboxylate [RHEA:13193]

Sub-pathway: 5-amino-1-(5-phospho-D-ribosyl)imidazole-4-carboxamide from 5-amino-1-(5-phospho-D-ribosyl)imidazole-4-carboxylate
Step 1 of 2: phosphoribosylaminoimidazolesuccinocarboxamide synthase (EC 6.3.2.6). Genes: purC (CK936_08650, A0A2A2DCP6)
  5-amino-1-(5-phospho-D-ribosyl)imidazole-4-carboxylate + L-aspartate + ATP = (2S)-2-[5-amino-1-(5-phospho-beta-D-ribosyl)imidazole-4-carboxamido]succinate + ADP + phosphate + 2 H(+) [RHEA:22628]
Step 2 of 2: adenylosuccinate lyase (EC 4.3.2.2). Genes: CK936_34240 (A0A2A2CZE7), CK936_05225 (A0A2A2DBT4)
  N(6)-(1,2-dicarboxyethyl)-AMP = fumarate + AMP [RHEA:16853]
  (2S)-2-[5-amino-1-(5-phospho-beta-D-ribosyl)imidazole-4-carboxamido]succinate = 5-amino-1-(5-phospho-beta-D-ribosyl)imidazole-4-carboxamide + fumarate [RHEA:23920]

Sub-pathway: formate from 10-formyl-5,6,7,8-tetrahydrofolate
Step 1 of 1: formyltetrahydrofolate deformylase (EC 3.5.1.10). Genes: purU (CK936_15905, A0A2A2D933)
  (6R)-10-formyltetrahydrofolate + H2O = (6S)-5,6,7,8-tetrahydrofolate + formate + H(+) [RHEA:19833]
